Organism: Stomatobaculum F0698, genome GCF_030644385.1 (Clostridia); 1 of 15 orthologous groups of one pathway present.

- NuoI, Formate hydrogenlyase subunit 6/NADH:ubiquinone oxidoreductase 23 kD subunit (chain I) (COG1143; EC 7.1.1.2): QU660_RS04145 (WP_304947058.1, 252 aa), QU660_RS07905 (WP_304945981.1, 56 aa)
Not found in this genome: NuoB (COG0377), NuoD (COG0649), NuoK (COG0713), NuoA (COG0838), NuoJ (COG0839), NuoC (COG0852), NuoH (COG1005), NuoN (COG1007), NuoM (COG1008), NuoL (COG1009), NuoG (COG1034), NuoF (COG1894), NuoE (COG1905), NDUFA12 (COG3761)

Pathway or system: NADH dehydrogenase.
